EMBL GEMs Rhizobium oryzae CGMCC 1 7048: Inorganic Ion Transport and Metabolism
Organism: Rhizobium oryzae CGMCC 1 7048
45 reactions and 34 genes.
The model file names no subsystems; reactions are grouped by the subsystem or pathway that their identifiers have in BiGG, VMH, KEGG or MetaCyc, so a group may be only a fragment of its pathway.

reaction | equation | compartment | EC | gene rule | PMID
CLt3_2pp: Chloride transport out via proton antiport (2:1) (periplasm) | H+ [cytosol] + 2 Chloride [periplasm] => 2 Chloride [cytosol] + H+ [periplasm] | several | - | WP_075626362.1 or WP_092742791.1 | -
CU1Opp: Cuprous Oxidase (Cu+1) | 4 Cu+ + 4 H+ + O2 => 4 Cu2+ + 2 H2O | periplasm | 1.16.3 | WP_075627886.1 | -
CU2tpp: Copper transport in via permease (no H+) | Cu2+ [periplasm] => Cu2+ [cytosol] | several | - | - | -
CU2abcpp: Copper (Cu+2) ABC transporter (periplasm) | ATP [cytosol] + Cu2+ [cytosol] + H2O [cytosol] => ADP [cytosol] + H+ [cytosol] + Phosphate [cytosol] + Cu2+ [periplasm] | several | 3.6.3.4 | WP_075626794.1 | -
FDMO: FMNH2-dependent monooxygenase | Reduced FMN + Isethionic acid + O2 => FMN + Glycolaldehyde + H+ + H2O + Sulfite | cytosol | 1.14.14.5 | WP_075626775.1 | -
FDMO2: FMNH2-dependent monooxygenase (methanesulfonate) | Reduced FMN + Methanesulfonate + O2 => Formaldehyde + FMN + H+ + H2O + Sulfite | cytosol | 1.14.14.5 | WP_075626775.1 | -
FDMO3: FMNH2-dependent monooxygenase (ethanesulfonate) | Ethanesulfonate + Reduced FMN + O2 => Acetaldehyde + FMN + H+ + H2O + Sulfite | cytosol | - | WP_075626775.1 | -
FDMO4: FMNH2-dependent monooxygenase (butanesulfonate) | Butanesulfonate + Reduced FMN + O2 => Butanal + FMN + H+ + H2O + Sulfite | cytosol | 1.14.14.5 | WP_075626775.1 | -
FDMO6: FMNH2-dependent monooxygenase (sulfoacetate) | Reduced FMN + O2 + Sulfoacetate => FMN + Glyoxylate + H+ + H2O + Sulfite | cytosol | - | WP_075626775.1 | -
FEENTERabcpp: Fe-enterobactin transport via ABC system (periplasm) | ATP [cytosol] + H2O [cytosol] + Fe-enterobactin [periplasm] => ADP [cytosol] + Fe-enterobactin [cytosol] + H+ [cytosol] + Phosphate [cytosol] | several | 3.6.3.34 | - | -
FEENTERR2: Fe-enterobactin reduction (Fe(III)-unloading) | 2 Fe-enterobactin + Reduced FMN => 2 Enterochelin + 2 Fe2+ + FMN + 2 H+ | cytosol | - | - | -
FE2t3pp: Iron (Fe+2) transport out via proton antiport (periplasm) | Fe2+ [cytosol] + H+ [periplasm] => H+ [cytosol] + Fe2+ [periplasm] | several | - | WP_075628250.1 | -
FE2abcpp: Iron (II) transport via ABC system (periplasm) | ATP [cytosol] + H2O [cytosol] + Fe2+ [periplasm] => ADP [cytosol] + Fe2+ [cytosol] + H+ [cytosol] + Phosphate [cytosol] | several | - | WP_075627495.1 or WP_092742956.1 | -
FEROpp: Ferroxidase | 4 Fe2+ + 4 H+ + O2 => 4 Fe3+ + 2 H2O | periplasm | 1.16.3.1 | WP_075627886.1 | -
FEENTERtex: Enterochelin transport (secretion periplasm) | Enterochelin [periplasm] + H+ [periplasm] => H+ [cytosol] + Enterochelin [extracellular space] | several | - | WP_075627768.1 | -
HG2abcpp: Mercury (Hg+2) ABC transporter (periplasm) | ATP [cytosol] + H2O [cytosol] + Hg2+ [cytosol] => ADP [cytosol] + H+ [cytosol] + Phosphate [cytosol] + Hg2+ [periplasm] | several | - | WP_075626794.1 | -
HG2t3pp: Mercury (Hg+2) transport out via proton antiport (periplasm) | Hg2+ [cytosol] + H+ [periplasm] => H+ [cytosol] + Hg2+ [periplasm] | several | - | WP_075628250.1 | -
MG2tpp: Magnesium (+2) transport in via diffusion | Magnesium [periplasm] => Magnesium [cytosol] | several | - | WP_075628262.1 | -
MG2uabcpp: Magnesium (Mg+2) ABC transporter (ubtake, periplasm) | ATP [cytosol] + H2O [cytosol] + Magnesium [periplasm] => ADP [cytosol] + H+ [cytosol] + Magnesium [cytosol] + Phosphate [cytosol] | several | 3.6.3.2 | WP_075627164.1 or WP_075627665.1 | -
MN2t3pp: Manganese (Mn+2) transport out via proton antiport (periplasm) | Mn2+ [cytosol] + H+ [periplasm] => H+ [cytosol] + Mn2+ [periplasm] | several | - | WP_075628250.1 or WP_083639183.1 | -
MOBDabcpp: Molybdate transport via ABC system (periplasm) | ATP [cytosol] + H2O [cytosol] + Molybdate [periplasm] => ADP [cytosol] + H+ [cytosol] + Molybdate [cytosol] + Phosphate [cytosol] | several | 3.6.3.29 | (WP_075626006.1 and WP_075626007.1 and WP_075626555.1) or (WP_075626838.1 and WP_075626839.1 and WP_075627032.1) or (WP_075626006.1 and WP_075626007.1 and WP_075626008.1 and WP_075626555.1) or (WP_075626006.1 and WP_075626007.1 and WP_075626552.1 and WP_075626555.1) or (WP_075626006.1 and WP_075626007.1 and WP_075626555.1 and WP_075627922.1) or (WP_075626552.1 and WP_075626553.1 and WP_075626554.1 and WP_075626555.1) | -
NAt3_2pp: Sodium proton antiporter (H:NA is 2) (periplasm) | Sodium [cytosol] + 2 H+ [periplasm] => 2 H+ [cytosol] + Sodium [periplasm] | several | - | WP_075625599.1 | -
NAt3pp: Sodium transport out via proton antiport (cytoplasm to periplasm) | Sodium [cytosol] + H+ [periplasm] => H+ [cytosol] + Sodium [periplasm] | several | - | WP_075627673.1 | -
NH4tpp: Ammonia reversible transport (periplasm) | Ammonium [periplasm] <=> Ammonium [cytosol] | several | - | WP_075627205.1 (can also be spontaneous) | -
O2tpp: O2 transport via diffusion (periplasm) | O2 [periplasm] <=> O2 [cytosol] | several | - | none (spontaneous) | -
PIt2rpp: Phosphate reversible transport via symport (periplasm) | H+ [periplasm] + Phosphate [periplasm] <=> H+ [cytosol] + Phosphate [cytosol] | several | - | WP_075625946.1 or WP_075629058.1 | -
SALCHS4FEabcpp: Salmochelin S4 Fe III transport via ABC system periplasm | ATP [cytosol] + H2O [cytosol] + Salmochelin-S4-Fe-III [periplasm] => ADP [cytosol] + H+ [cytosol] + Phosphate [cytosol] + Salmochelin-S4-Fe-III [cytosol] | several | - | - | -
SALCHS4FER2: Salmochelin S4 Fe III reduction Fe III unloading | Reduced FMN + 2 Salmochelin-S4-Fe-III => 2 Fe2+ + FMN + 2 H+ + 2 Salmochelin-S4 | cytosol | - | - | -
SALCHS4tex: Salmochelin S4 transport secretion periplasm | H+ [periplasm] + Salmochelin-S4 [periplasm] => H+ [cytosol] + Salmochelin-S4 [extracellular space] | several | - | - | -
SULabcpp: Sulfate transport via ABC system (periplasm) | ATP [cytosol] + H2O [cytosol] + Sulfate [periplasm] => ADP [cytosol] + H+ [cytosol] + Phosphate [cytosol] + Sulfate [cytosol] | several | 3.6.3.25 | (WP_075626006.1 and WP_075626007.1 and WP_075626555.1) or (WP_075626838.1 and WP_075626839.1 and WP_075627032.1) or (WP_075626006.1 and WP_075626007.1 and WP_075626008.1 and WP_075626555.1) or (WP_075626006.1 and WP_075626007.1 and WP_075626552.1 and WP_075626555.1) or (WP_075626006.1 and WP_075626007.1 and WP_075626555.1 and WP_075627922.1) or (WP_075626552.1 and WP_075626553.1 and WP_075626554.1 and WP_075626555.1) | -
TSULabcpp: Thiosulfate transport via ABC system (periplasm) | ATP [cytosol] + H2O [cytosol] + Thiosulfate [periplasm] => ADP [cytosol] + H+ [cytosol] + Phosphate [cytosol] + Thiosulfate [cytosol] | several | 3.6.3.25 | (WP_075626006.1 and WP_075626007.1 and WP_075626555.1) or (WP_075626006.1 and WP_075626007.1 and WP_075626008.1 and WP_075626555.1) or (WP_075626006.1 and WP_075626007.1 and WP_075626552.1 and WP_075626555.1) or (WP_075626006.1 and WP_075626007.1 and WP_075626555.1 and WP_075627922.1) or (WP_075626552.1 and WP_075626553.1 and WP_075626554.1 and WP_075626555.1) | -
CD2abcpp: Cadmium (Cd+2) ABC transporter (periplasm) | ATP [cytosol] + Cadmium [cytosol] + H2O [cytosol] => ADP [cytosol] + H+ [cytosol] + Phosphate [cytosol] + Cadmium [periplasm] | several | 3.6.3.46 | WP_075626794.1 | -
CD2tpp: Cadmium (+2) transport in via permease (no H+) | Cadmium [periplasm] => Cadmium [cytosol] | several | - | - | -
CD2t3pp: Cadmium (Cd+2) transport out via proton antiport (periplasm) | Cadmium [cytosol] + H+ [periplasm] => H+ [cytosol] + Cadmium [periplasm] | several | - | WP_075628250.1 or WP_083639183.1 | -
COBALT2abcpp: Cobalt (Co+2) ABC transporter (periplasm) | ATP [cytosol] + Co2+ [cytosol] + H2O [cytosol] => ADP [cytosol] + H+ [cytosol] + Phosphate [cytosol] + Co2+ [periplasm] | several | - | WP_075626794.1 | -
COBALT2tpp: Cobalt transport in via permease (no H+) | Co2+ [periplasm] => Co2+ [cytosol] | several | - | WP_075628262.1 | -
COBALT2t3pp: Cobalt (Co+2) transport out via proton antiport (periplasm) | Co2+ [cytosol] + H+ [periplasm] => H+ [cytosol] + Co2+ [periplasm] | several | - | WP_075628250.1 or WP_083639183.1 | -
Kt2pp: Potassium transport in via proton symport (periplasm) | H+ [periplasm] + Potassium [periplasm] => H+ [cytosol] + Potassium [cytosol] | several | - | WP_075626630.1 | -
Kt3pp: Potassium transport out via proton antiport (periplasm) | Potassium [cytosol] + H+ [periplasm] => H+ [cytosol] + Potassium [periplasm] | several | - | WP_075627673.1 or WP_075629169.1 | -
NI2abcpp: Nickle (Ni+2) ABC transporter (periplasm) | ATP [cytosol] + H2O [cytosol] + Nickel [cytosol] => ADP [cytosol] + H+ [cytosol] + Phosphate [cytosol] + Nickel [periplasm] | several | 3.6.3.24 | WP_075626794.1 | -
NI2tpp: Nickel (+2) transport in via permease (no H+) | Nickel [periplasm] => Nickel [cytosol] | several | - | WP_075628262.1 | -
NI2t3pp: Nickle (Ni+2) transport out via proton antiport (periplasm) | Nickel [cytosol] + H+ [periplasm] => H+ [cytosol] + Nickel [periplasm] | several | - | WP_075628250.1 or WP_083639183.1 | -
ZN2abcpp: Zinc (Zn+2) ABC transporter, efflux (periplasm) | ATP [cytosol] + H2O [cytosol] + Zinc [cytosol] => ADP [cytosol] + H+ [cytosol] + Phosphate [cytosol] + Zinc [periplasm] | several | 3.6.3.5 | WP_075626794.1 | -
ZNabcpp: Zinc (Zn+2) transport via ABC system (periplasm) | ATP [cytosol] + H2O [cytosol] + Zinc [periplasm] => ADP [cytosol] + H+ [cytosol] + Phosphate [cytosol] + Zinc [cytosol] | several | 3.6.3.5 | WP_075626504.1 and WP_075626505.1 and WP_075626580.1 | -
ZN2t3pp: Zinc (Zn+2) transport out via proton antiport (periplasm) | Zinc [cytosol] + H+ [periplasm] => H+ [cytosol] + Zinc [periplasm] | several | - | WP_075628250.1 or WP_083639183.1 | -